Vegetative structure development

Organism: Capsella rubella
Source: Plant Reactome R-CRU-9031670; GO: developmental vegetative growth (GO:0080186)

Inferred computationally, by protein orthology, from the curated rice pathway; names of forms and residue numbers follow that pathway's proteins.

Parent pathway: Growth and developmental processes
Contains the pathways:
- Regulation of leaf development
- Root structure development

Genes (sub-pathways included) (58): Carubv10000078m, Carubv10000079m, Carubv10000310m, Carubv10000493m, Carubv10000550m, Carubv10000830m, Carubv10000835m, Carubv10002604m, Carubv10004468m, Carubv10004593m, Carubv10004852m, Carubv10005110m, Carubv10005662m, Carubv10006645m, Carubv10007114m, Carubv10008239m, Carubv10009116m, Carubv10009286m, Carubv10009389m, Carubv10009709m, Carubv10009995m, Carubv10010236m, Carubv10012014m, Carubv10012250m, Carubv10012637m, Carubv10012847m, Carubv10013381m, Carubv10014321m, Carubv10014400m, Carubv10014507m, Carubv10014718m, Carubv10016894m, Carubv10016928m, Carubv10017272m, Carubv10017507m, Carubv10019032m, Carubv10019407m, Carubv10019943m, Carubv10020269m, Carubv10020401m, Carubv10020493m, Carubv10020652m, Carubv10021707m, Carubv10022068m, Carubv10022415m, Carubv10022967m, Carubv10023103m, Carubv10023201m, Carubv10023272m, Carubv10023366m, Carubv10024980m, Carubv10025185m, Carubv10025527m, Carubv10026074m, Carubv10026433m, Carubv10027986m, Carubv10028111m, Carubv10028371m